Organism: Paraburkholderia lacunae. Proteins placed by automatic annotation (unreviewed entries).

Sub-pathway: L-homoserine from L-aspartate
Step 1 of 3: aspartate kinase (EC 2.7.2.4). Genes: DLM46_30590 (A0A370N031)
  L-aspartate + ATP = 4-phospho-L-aspartate + ADP [RHEA:23776]
Step 2 of 3: aspartate-semialdehyde dehydrogenase (EC 1.2.1.11). Genes: asd (DLM46_24735, A0A370N3K2)
  L-aspartate 4-semialdehyde + phosphate + NADP(+) = 4-phospho-L-aspartate + NADPH + H(+) [RHEA:24284]
Step 3 of 3: homoserine dehydrogenase (EC 1.1.1.3). Genes: DLM46_36560 (A0A370MWG9)
  L-homoserine + NADP(+) = L-aspartate 4-semialdehyde + NADPH + H(+) [RHEA:15761]

Sub-pathway: O-succinyl-L-homoserine from L-homoserine
Step 1 of 1: homoserine O-succinyltransferase (EC 2.3.1.46). Genes: metXS (DLM46_03255, A0A370NEH2)
  L-homoserine + succinyl-CoA = O-succinyl-L-homoserine + CoA [RHEA:22008]

Sub-pathway: L-homocysteine from O-succinyl-L-homoserine
Step 1 of 1. Genes: metZ (DLM46_24670, A0A370N3K4)
  O-succinyl-L-homoserine + hydrogen sulfide = L-homocysteine + succinate [RHEA:27826]

Sub-pathway: L-methionine from L-homocysteine (MetH route)
Step 1 of 1: methionine synthase (EC 2.1.1.13). Genes: DLM46_03950 (A0A370NEY6)
  (6S)-5-methyl-5,6,7,8-tetrahydrofolate + L-homocysteine = (6S)-5,6,7,8-tetrahydrofolate + L-methionine [RHEA:11172]

Not placed at a step:
Other members. Genes: DLM46_05865 (A0A370NDS8)

Pathway: L-methionine biosynthesis via de novo pathway (amino-acid biosynthesis) in Paraburkholderia lacunae.
